MapMan bin: Cell cycle organisation > cytokinesis > endoplasmic reticulum (ER) reorganisation > ER body formation factor (NAIP)
Species: Trifolium pratense
Database: MapMan bin assignment (PLAZA 5.0)
Identifier: 13.4.5.4
Parent bin: Cell cycle organisation > cytokinesis > endoplasmic reticulum (ER) reorganisation

Genes assigned to this bin (6):
- TPR.G14957
- TPR.G18018
- TPR.G18044
- TPR.G28740
- TPR.G28741
- TPR.G8315
